Myo-inositol biosynthesis in Mucuna pruriens

Class: Polyol metabolism. Proteins placed by automatic annotation (unreviewed entries).

Sub-pathway: myo-inositol from D-glucose 6-phosphate
Step 1 of 2: inositol-3-phosphate synthase (EC 5.5.1.4). Genes: CR513_54548 (A0A371EKS0), INPS1 (CR513_24774, A0A371GR54)
  D-glucose 6-phosphate = 1D-myo-inositol 3-phosphate [RHEA:10716]
Step 2 of 2: inositol-phosphate phosphatase (EC 3.1.3.25). Genes: IMP3 (CR513_57533, A0A371ED54), VTC4 (CR513_13839, A0A371HIX6)
  a myo-inositol phosphate + H2O = myo-inositol + phosphate [RHEA:24056]
